Proteasomal Pup-dependent pathway in Corynebacterium tuscaniense

Class: Protein degradation. Proteins placed by automatic annotation (unreviewed entries).

Other members. Genes: pup (CJ203_01715, A0A2N6T774), pafA (CJ203_01720, A0A2N6T7L9)
